A KEGG organism pathway
Organism: Halorhabdus tiamatea (Prokaryotes > Archaea > Methanobacteriota > Halorhabdus)
Genes are placed on KEGG's reference pathway by orthology. The organism may not use every step.
Only part of this genome's gene assignments is listed here.

Reactions
* trans,trans-Farnesyl diphosphate => Presqualene diphosphate. 2 trans,trans-Farnesyl diphosphate <=> Diphosphate + Presqualene diphosphate (R00702, EC 2.5.1.21). Catalysed by farnesyl-diphosphate farnesyltransferase: HTIA_0787.
* Presqualene diphosphate => Squalene. Presqualene diphosphate + NADPH + H+ <=> Diphosphate + Squalene + NADP+ (R02872, EC 2.5.1.21). Catalysed by farnesyl-diphosphate farnesyltransferase: HTIA_0787.

The pathway described above: Steroid biosynthesis - Halorhabdus tiamatea
KEGG pathway hti00100
Class: Metabolism > Lipid metabolism
